Rbx1
Organism: Mus musculus (translated from human by orthology)
Evidence: text mining, prediction, high-throughput screens or automatic expansion of pathway diagrams; not curated as such by hand
Identifier: P62878
Protein name: E3 ubiquitin-protein ligase RBX1

Text-mined or predicted regulation:
Transcription factors without a cited paper, each regulates transcription of Rbx1: Fos, Foxa1, Gata3, Hnf4a, Spi1, Stat1, Tfap2c [PAZAR, DoRothEA confidence D]